Histidine metabolism in Rhodococcus zopfii NBRC 100606 JCM 9919
Subsystem of EMBL GEMs Rhodococcus zopfii NBRC 100606 JCM 9919, a genome-scale metabolic model of Rhodococcus zopfii NBRC 100606 JCM 9919. It holds 15 reactions and 16 genes.
The model file names no subsystems; reactions are grouped by the subsystem or pathway that their identifiers have in BiGG, VMH, KEGG or MetaCyc, so a group may be only a fragment of its pathway.

1. Allantoate amidinohydrolase  reversible (ALLTAHr), EC 3.5.3.4
   Allantoate + H2O ⇌ (-)-Ureidoglycolate + Urea  (cytosol)
   Genes: WP_072814412.1

2. Phosphoribosylpyrophosphate synthetase (PRPPS), EC 2.7.6.1
   ATP + Alpha-D-Ribose 5-phosphate ⇌ AMP + H+ + 5-Phospho-alpha-D-ribose 1-diphosphate  (cytosol)
   Genes: WP_072812157.1

3. ATP phosphoribosyltransferase (ATPPRT), EC 2.4.2.17
   ATP + 5-Phospho-alpha-D-ribose 1-diphosphate → Diphosphate + 1-(5-Phosphoribosyl)-ATP  (cytosol)
   Genes: WP_072808281.1

4. Phosphoribosyl-ATP pyrophosphatase (PRATPP), EC 3.6.1.31
   H2O + 1-(5-Phosphoribosyl)-ATP → H+ + Diphosphate + 1-(5-Phosphoribosyl)-AMP  (cytosol)
   Genes: WP_072808284.1

5. Phosphoribosyl-AMP cyclohydrolase (PRAMPC), EC 3.5.4.19
   H2O + 1-(5-Phosphoribosyl)-AMP → 1-(5-Phosphoribosyl)-5-[(5-phosphoribosylamino)methylideneamino]imidazole-4-carboxamide  (cytosol)
   Genes: WP_072813079.1

6. 1-(5-phosphoribosyl)-5-[(5-phosphoribosylamino)methylideneamino)imidazole-4-carboxamide isomerase (PRMICI), EC 5.3.1.16
   1-(5-Phosphoribosyl)-5-[(5-phosphoribosylamino)methylideneamino]imidazole-4-carboxamide ⇌ 5-[(5-phospho-1-deoxyribulos-1-ylamino)methylideneamino]-1-(5-phosphoribosyl)imidazole-4-carboxamide  (cytosol)
   Genes: WP_072813075.1

7. Imidazole-glycerol-3-phosphate synthase (IG3PS), EC 4.1.3.-
   L-Glutamine + 5-[(5-phospho-1-deoxyribulos-1-ylamino)methylideneamino]-1-(5-phosphoribosyl)imidazole-4-carboxamide → 5-Amino-1-(5-Phospho-D-ribosyl)imidazole-4-carboxamide + D-erythro-1-(Imidazol-4-yl)glycerol 3-phosphate + L-Glutamate + H+  (cytosol)
   Genes: WP_072813078.1

8. Imidazoleglycerol-phosphate dehydratase (IGPDH), EC 4.2.1.19
   D-erythro-1-(Imidazol-4-yl)glycerol 3-phosphate → H2O + 3-(Imidazol-4-yl)-2-oxopropyl phosphate  (cytosol)
   Genes: WP_072813069.1

9. Histidinol-phosphate transaminase (HSTPT), EC 2.6.1.9
   L-Glutamate + 3-(Imidazol-4-yl)-2-oxopropyl phosphate → 2-Oxoglutarate + L-Histidinol phosphate  (cytosol)
   Genes: WP_072813068.1 or WP_072815761.1

10. Histidinol-phosphatase (HISTP), EC 3.1.3.15
   H2O + L-Histidinol phosphate → L-Histidinol + Phosphate  (cytosol)
   Genes: WP_072811485.1

11. Histidinol dehydrogenase (HISTD), EC 1.1.1.23
   H2O + L-Histidinol + 2 NAD+ → 3 H+ + L-Histidine + 2 NADH  (cytosol)
   Genes: WP_072813066.1

12. Histidase r (HISDr), EC 4.3.1.3
   L-Histidine → Ammonium + Urocanate  (cytosol)
   Genes: WP_072811363.1

13. Urocanase (URCN), EC 4.2.1.49
   H2O + Urocanate → 4-Imidazolone-5-propanoate  (cytosol)
   Genes: WP_072811407.1

14. Imidazolonepropionase (IZPN), EC 3.5.2.7
   H2O + 4-Imidazolone-5-propanoate → H+ + N-Formimidoyl-L-glutamate  (cytosol)
   Genes: WP_072811354.1

15. Formimidoylglutamase (FGLU), EC 3.5.3.8
   H+ + H2O + N-Formimidoyl-L-glutamate → L-Glutamate + Formamide  (cytosol)
   Genes: WP_072811356.1

Genes: WP_072814412.1, WP_072808281.1, WP_072811356.1, WP_072811363.1, WP_072813066.1, WP_072811485.1, WP_072813068.1, WP_072815761.1, WP_072813078.1, WP_072813069.1, WP_072811354.1, WP_072813079.1, WP_072808284.1, WP_072813075.1, WP_072812157.1, WP_072811407.1